Organism: Acidocella aminolytica 101 = DSM 11237. Proteins placed by automatic annotation (unreviewed entries).

Sub-pathway: AMP from ADP
Step 1 of 1: adenylate kinase (EC 2.7.4.3). Genes: adk (Aam_040_013, A0A0D6PEK7)
  AMP + ATP = 2 ADP [RHEA:12973]

Sub-pathway: AMP from adenine
Step 1 of 1: adenine phosphoribosyltransferase (EC 2.4.2.7). Genes: apt (Aam_089_076, A0A0D6PJB9)
  AMP + diphosphate = 5-phospho-alpha-D-ribose 1-diphosphate + adenine [RHEA:16609]

Pathway: AMP biosynthesis via salvage pathway (purine metabolism) in Acidocella aminolytica 101 = DSM 11237.
